Organism: Shewanella mangrovi. Proteins placed by automatic annotation (unreviewed entries).

Member: acyl phosphate:glycerol-3-phosphate acyltransferase (EC 2.3.1.275). Genes: plsY (HR45_18835, A0A094JU53)
  an acyl phosphate + sn-glycerol 3-phosphate = a 1-acyl-sn-glycero-3-phosphate + phosphate [RHEA:34075]
Member: phosphate acyltransferase (EC 2.3.1.274). Genes: plsX (HR45_04380, A0A094JHF6)
  a fatty acyl-[ACP] + phosphate = an acyl phosphate + holo-[ACP] [RHEA:42292]

Pathway: phospholipid metabolism (lipid metabolism) in Shewanella mangrovi.
